One subsystem of EMBL GEMs Muricauda antarctica CGMCC 1 12174, a genome-scale metabolic model of Muricauda antarctica CGMCC 1 12174: 5 reactions and 6 genes.
The model file names no subsystems; reactions are grouped by the subsystem or pathway that their identifiers have in BiGG, VMH, KEGG or MetaCyc, so a group may be only a fragment of its pathway.

- L-Malate + Nicotinamide adenine dinucleotide phosphate → CO2 + Nicotinamide adenine dinucleotide phosphate - reduced + Pyruvate in the cytosol. Malic enzyme (NADP) (EC 1.1.1.40), encoded by WP_072878226.1.
- H2O + Diphosphate → H+ + 2 Phosphate in the cytosol. Inorganic diphosphatase (EC 3.6.1.1), encoded by WP_072875717.1 or WP_072878405.1 or WP_083569542.1.
- H2O + Inorganic triphosphate → H+ + Phosphate + Diphosphate in the cytosol. Inorganic triphosphatase (EC 3.6.1.25), encoded by WP_072875717.1.
- CO2 + H2O + Phosphoenolpyruvate → H+ + Oxaloacetate + Phosphate in the cytosol. Phosphoenolpyruvate carboxylase (EC 4.1.1.31), encoded by WP_072879567.1.
- ATP + Oxaloacetate → ADP + CO2 + Phosphoenolpyruvate in the cytosol. Phosphoenolpyruvate carboxykinase (EC 4.1.1.49), encoded by WP_072875950.1.

Subsystem: Anaplerotic Reactions